Glycine biosynthesis in Psychroflexus halocasei

Class: Amino-acid biosynthesis. Proteins placed by automatic annotation (unreviewed entries).

Sub-pathway: glycine from L-serine
Step 1 of 1: glycine hydroxymethyltransferase (EC 2.1.2.1). Genes: glyA (SAMN05421540_102103, A0A1H3WQG7)
  (6R)-5,10-methylene-5,6,7,8-tetrahydrofolate + glycine + H2O = (6S)-5,6,7,8-tetrahydrofolate + L-serine [RHEA:15481]
